Organism: Chryseobacterium taeanense. Proteins placed by automatic annotation (unreviewed entries).

Sub-pathway: L-proline from L-glutamate 5-semialdehyde
Step 1 of 1: pyrroline-5-carboxylate reductase (EC 1.5.1.2). Genes: proC (SAMN05421846_101405, A0A1G8E374)
  L-proline + NADP(+) = (S)-1-pyrroline-5-carboxylate + NADPH + 2 H(+) [RHEA:14109]
  L-proline + NAD(+) = (S)-1-pyrroline-5-carboxylate + NADH + 2 H(+) [RHEA:14105]

Not placed at a step:
Other members. Genes: SAMN05421846_10164 (A0A1G8D7E6)

Pathway: L-proline biosynthesis (amino-acid biosynthesis) in Chryseobacterium taeanense.
